Selenocysteinyl-tRNA(Sec) biosynthesis in Streptomyces albireticuli

Class: Aminoacyl-tRNA biosynthesis. Proteins placed by automatic annotation (unreviewed entries).

Sub-pathway: L-seryl-tRNA(Sec) from L-serine and tRNA(Sec)
Step 1 of 1: serine--tRNA ligase (EC 6.1.1.11). Genes: serS (CK936_31130, A0A2A2CY56)
  tRNA(Sec) + L-serine + ATP = L-seryl-tRNA(Sec) + AMP + diphosphate + H(+) [RHEA:42580]
  tRNA(Ser) + L-serine + ATP = L-seryl-tRNA(Ser) + AMP + diphosphate + H(+) [RHEA:12292]
